Pathway: Starch and sucrose metabolism - Nocardia nova
KEGG pathway nno00500
Organism: Nocardia nova (Prokaryotes > Bacteria > Actinomycetota > Nocardia)
The steps and any description are KEGG's general ones. This genome's genes are matched to them by orthology.
Class: Metabolism > Carbohydrate metabolism

## Glycogen biosynthesis, glucose-1P => glycogen/starch (module M00854, complete in this genome)
(1) D-Glucose 1-phosphate => UDP-glucose. UTP + D-Glucose 1-phosphate <=> Diphosphate + UDP-glucose (R00289, EC 2.7.7.9). Catalysed by UTP--glucose-1-phosphate uridylyltransferase: hasC2 (NONO_c23800), NONO_c67690, NONO_c70080.
(2) UDP-glucose => Amylose. UDP-glucose + Amylose <=> UDP + Amylose (R00292, EC 2.4.1.11). Catalysed by glycogen synthase: NONO_c19950.
(3) From the substrate of step 1: D-Glucose 1-phosphate => ADP-glucose. ATP + D-Glucose 1-phosphate <=> Diphosphate + ADP-glucose (R00948, EC 2.7.7.27). Catalysed by glucose-1-phosphate adenylyltransferase: glgC (NONO_c64280).
(4) ADP-glucose => Amylose. Reaction R02421. No gene is listed for this step.
(5) Amylose <=> Starch (R02110, EC 2.4.1.18). Catalysed by 1,4-alpha-glucan branching enzyme: glgB (NONO_c12750); 1,4-alpha-glucan branching enzyme: NONO_c19940.

## Trehalose biosynthesis, D-glucose-1P => trehalose (module M00565, partly present)
(1) D-Glucose 1-phosphate => ADP-glucose. Reaction R00948 (glgC), as in step 3 of module M00854.
(2) ADP-glucose => Amylose. Reaction R02421. No gene is listed for this step.
(3) Amylose => Starch. Reaction R02110 (glgB, NONO_c19940), as in step 5 of module M00854.
(4) Starch => Maltodextrin. Starch + n H2O <=> (n+1) Maltodextrin (R11261, EC 3.2.1.68). Catalysed by isoamylase: NONO_c24060.
(5) Maltodextrin <=> 1-alpha-D-[(1->4)-alpha-D-Glucosyl](n-1)-alpha-D-glucopyranoside (R01824, EC 5.4.99.15). Catalysed by (1->4)-alpha-D-glucan 1-alpha-D-glucosylmutase: NONO_c24050.
(6) 1-alpha-D-[(1->4)-alpha-D-Glucosyl](n-1)-alpha-D-glucopyranoside => alpha,alpha-Trehalose. Reaction R11256. No gene is listed for this step.

## Glycogen degradation, glycogen => glucose-6P (module M00855, partly present)
(1) Starch => D-Glucose 1-phosphate. Starch + Orthophosphate <=> Amylose + D-Glucose 1-phosphate (R02111, EC 2.4.1.1). Catalysed by glycogen phosphorylase: glgP (NONO_c12780).
(2) D-Glucose 1-phosphate <=> D-Glucose 6-phosphate (R08639, EC 5.4.2.2). Catalysed by phosphoglucomutase: pgm (NONO_c17370).

## Further reactions
  D-Glucose => D-Glucose 6-phosphate. ATP + D-Glucose <=> ADP + D-Glucose 6-phosphate (R00299, EC 2.7.1.2). Catalysed by glucokinase: NONO_c15880; glucokinase: NONO_c70600, NONO_c71030, NONO_c23380.
  alpha,alpha-Trehalose => D-Glucose. alpha,alpha-Trehalose + H2O <=> 2 D-Glucose (R00010, EC 3.2.1.28). Catalysed by alpha,alpha-trehalase: NONO_c48990; alpha,alpha-trehalase: NONO_c49520, NONO_c58520.
  D-Glucose 6-phosphate <=> D-Fructose 6-phosphate (R00771, EC 5.3.1.9). Catalysed by glucose-6-phosphate isomerase: pgi1 (NONO_c31280), pgi2 (NONO_c68070).
  UDP-glucose + D-Glucose 6-phosphate => alpha,alpha'-Trehalose 6-phosphate. UDP-glucose + alpha-D-Glucose 6-phosphate <=> UDP + alpha,alpha'-Trehalose 6-phosphate (R02737, EC 2.4.1.15). Catalysed by trehalose 6-phosphate synthase: otsA (NONO_c05640).
  D-Glucose 1-phosphate + ADP-glucose => alpha-Maltose 1-phosphate. ADP-glucose + D-Glucose 1-phosphate <=> ADP + alpha-Maltose 1-phosphate (R11530, EC 2.4.1.342). Catalysed by alpha-maltose-1-phosphate synthase: glgA (NONO_c64270).
  alpha-Maltose 1-phosphate => Amylose. alpha-Maltose 1-phosphate + Amylose(n) <=> Orthophosphate + Amylose(n+2) (R09994, EC 2.4.99.16). Catalysed by starch synthase (maltosyl-transferring): glgE (NONO_c12760).
  Cellobiose => D-Glucose. Cellobiose + H2O <=> 2 D-Glucose (R00306, EC 3.2.1.21). Catalysed by beta-glucosidase: NONO_c29350; beta-glucosidase: NONO_c40480, NONO_c40540, NONO_c37330, NONO_c47140.
  Cellodextrin => Cellobiose + D-Glucose. Cellodextrin + (n-2) H2O <=> (n-2) D-Glucose + Cellobiose (R02887, EC 3.2.1.21). Catalysed by beta-glucosidase: NONO_c29350; beta-glucosidase: NONO_c40480, NONO_c40540, NONO_c37330, NONO_c47140.
  Maltose => D-Glucose. Maltose + H2O <=> 2 D-Glucose (R00028, EC 3.2.1.20). Catalysed by alpha-glucosidase: NONO_c61230.
  Sucrose => D-Glucose + D-Fructose. Sucrose + H2O <=> D-Fructose + D-Glucose (R00801, EC 3.2.1.20). Catalysed by alpha-glucosidase: NONO_c61230.
  beta-D-Glucoside => D-Glucose. beta-D-Glucoside + H2O <=> D-Glucose + ROH (R03527, EC 3.2.1.21). Catalysed by beta-glucosidase: NONO_c29350; beta-glucosidase: NONO_c40480, NONO_c40540, NONO_c37330, NONO_c47140.

## Modules complete in this genome
  Glycogen biosynthesis, glucose-1P => glycogen/starch (M00854)
